NAD(+) biosynthesis in Mesohalobacter halotolerans

Class: Cofactor biosynthesis. Proteins placed by automatic annotation (unreviewed entries).

Sub-pathway: quinolinate from L-kynurenine
Step 2 of 3: kynureninase (EC 3.7.1.3). Genes: kynU (FCN74_10195, A0A4U5TP27)
  L-kynurenine + H2O = anthranilate + L-alanine + H(+) [RHEA:16813]
  3-hydroxy-L-kynurenine + H2O = 3-hydroxyanthranilate + L-alanine + H(+) [RHEA:25143]
Step 3 of 3: 3-hydroxyanthranilate 3,4-dioxygenase (EC 1.13.11.6). Genes: nbaC (FCN74_02050, A0A4V6ALM1)
  3-hydroxyanthranilate + O2 = (2Z,4Z)-2-amino-3-carboxymuconate 6-semialdehyde [RHEA:17953]

Sub-pathway: nicotinate D-ribonucleotide from quinolinate
Step 1 of 1: nicotinate-nucleotide diphosphorylase (carboxylating) (EC 2.4.2.19). Genes: nadC (FCN74_06275, A0A4U5TT36)
  nicotinate beta-D-ribonucleotide + CO2 + diphosphate = quinolinate + 5-phospho-alpha-D-ribose 1-diphosphate + 2 H(+) [RHEA:12733]

Sub-pathway: deamido-NAD(+) from nicotinate D-ribonucleotide
Step 1 of 1: nicotinate-nucleotide adenylyltransferase (EC 2.7.7.18). Genes: nadD (FCN74_10660, A0A4U5TP74)
  nicotinate beta-D-ribonucleotide + ATP + H(+) = deamido-NAD(+) + diphosphate [RHEA:22860]

Sub-pathway: NAD(+) from deamido-NAD(+) (ammonia route)
Step 1 of 1: NAD(+) synthase (EC 6.3.1.5). Genes: nadE (FCN74_08820, A0A4U5TPP2)
  deamido-NAD(+) + NH4(+) + ATP = AMP + diphosphate + NAD(+) + H(+) [RHEA:21188]
